2026240.29 (emmamglass/ProbioticsAndWomensHealth): Phenylalanine metabolism
Organism: Klebsiella quasivariicola
32 reactions and 61 genes.
The model file names no subsystems; reactions are grouped by the subsystem or pathway that their identifiers have in BiGG, VMH, KEGG or MetaCyc, so a group may be only a fragment of its pathway.
Identifiers like kqv:B8P98_09450 are KEGG genes, often of other species, which seem to stand in for this genome's matching genes.

- L-Glutamate + Phenylpyruvate <-> 2-Oxoglutarate + L-Phenylalanine in the cytosol. Phenylalanine Transaminase (EC 2.6.1.1, 2.6.1.5, 2.6.1.57), encoded by kqv:B8P98_09450 or cku:UL82_00420 or kqv:B8P98_18470 or kqv:B8P98_26015.
- O2 + L-Phenylalanine -> H2O + CO2 + 2-Phenylacetamide in the cytosol. L-Phenylalanine:Oxygen Oxidoreductase (Decarboxylating) (EC 1.11.1.21, 1.11.1.7, 1.13.12.9), encoded by kqv:B8P98_13445.
- 2-Phenylacetamide + H2O + H+ <-> PACT + NH3 in the cytosol. 2-phenylacetamide amidohydrolase (EC 3.5.1.4), encoded by lagg:B0E33_10030 or kra:Krad_2081 or mvq:MYVA_1393.
- ATP + CoA + PACT -> PPi + AMP + 2 H+ + Phenylacetyl-CoA in the cytosol. Phenylacetate-Coa Ligase (EC 6.2.1.30), encoded by kpn:KPN_01479 or dba:Dbac_1405 or dwd:DSCW_47150 or dalk:DSCA_28400 or dov:DSCO28_35770.
- NADPH + O2 + Phenylacetyl-CoA + H+ -> NADP + 2-(1,2-Epoxy-1,2-dihydrophenyl)acetyl-CoA + H2O in the cytosol. Phenylacetyl-Coa:Oxygen Oxidoreductase (1,2-Epoxidizing) (EC 1.14.13.149), encoded by chrs:EAG08_21360 or kqv:B8P98_15260 or fmg:HYN48_03570 or kqv:B8P98_15250 or wfu:AXE80_01435 or kqv:B8P98_15255 or kqv:B8P98_15270 or pseh:XF36_05620 or kpy:KPNIH31_11405.
- 2 Chinone + H2O + Phenylacetyl-CoA <-> Phenylglyoxylyl-CoA + 2 Quinol in the cytosol. phenylacetyl-CoA:quinone oxidoreductase (EC 1.17.5.1), encoded by tmz:Tmz1t_0200.
- H2O + Phenylglyoxylyl-CoA -> Benzoylformate + CoA + H+ in the cytosol. phenylglyoxylyl-CoA hydrolase (EC 3.1.2.25), encoded by tmz:Tmz1t_0200.
- H2O + Phenylacetyl-CoA -> 2-phenylacetate + CoA + H+ in the cytosol. R09840 (EC 3.1.2.-), encoded by kpz:KPNIH27_11590.
- alpha-Tolualdehyde + H2O + NAD <-> NADH + H+ + PACT in the cytosol. Aldehyde Dehydrogenase (Phenylacetaldehyde, Nad) (EC 1.2.1.39, 1.2.1.5), encoded by kpe:KPK_4047 or rhb:NY08_3164 or kqv:B8P98_15350.
- H2O + NADP + alpha-Tolualdehyde <-> NADPH + H+ + PACT in the cytosol. Aldehyde:NADP+ oxidoreductase (EC 1.2.1.5), encoded by rhb:NY08_3164.
- NAD + CoA + Acetaldehyde <-> NADH + Acetyl-CoA + H+ in the cytosol. Acetaldehyde Dehydrogenase (Acetylating) (EC 1.2.1.10), encoded by kqv:B8P98_11405 or kqv:B8P98_11810 or kqv:B8P98_07495.
- Acetyl-CoA + Succinyl-CoA <-> 3-Oxoadipyl-CoA + CoA in the cytosol. Succinyl-CoA:acetyl-CoA C-acyltransferase (EC 2.3.1.-, 2.3.1.16, 2.3.1.174), encoded by kqv:B8P98_14805 or ear:CCG29786 or kqv:B8P98_08100 or kqv:B8P98_26545.
- NAD + (3S)-3-Hydroxyadipyl-CoA <-> NADH + H+ + 3-Oxoadipyl-CoA in the cytosol. 3-Hydroxyadipyl-Coa Dehydrogenase (EC 1.1.1.157, 1.1.1.35), encoded by kqv:B8P98_08105 or kpm:KPHS_23760 or kqv:B8P98_12135 or kqv:B8P98_26540.
- (5Z)-7-carboxy-3-oxohept-5-enoyl-CoA + CoA <-> Acetyl-CoA + 5-Carboxy-2-pentenoyl-CoA in the cytosol. 3-oxo-5,6-dehydrosuberyl-CoA thiolase (EC 2.3.1.16), encoded by kqv:B8P98_15240 or ear:CCG29786.
- (3S)-3-Hydroxyadipyl-CoA <-> 5-Carboxy-2-pentenoyl-CoA + H2O in the cytosol. 2,3-Dehydroadipyl-Coa Hydratase (EC 4.2.1.17), encoded by dex:HWD60_13890 or kqv:B8P98_15245 or kqv:B8P98_08105 or kqv:B8P98_26540.
- O2 + Phenylpyruvate -> 2-Hydroxyphenylacetate + CO2 in the cytosol. Phenylpyruvate Dioxygenase (EC 1.13.11.27), encoded by ppru:FDP22_11935 or kqv:B8P98_11750.
- Hippurate + H2O <-> Benzoate + Glycine in the cytosol. N-Benzoylglycine amidohydrolase (EC 3.5.1.32), encoded by kva:Kvar_3851 or adk:Alide2_0169 or acid:CBP33_16450 or rle:pRL100225 or kqv:B8P98_15850 or aak:AA2016_6286.
- (E)-Cinnamate + NADH + H+ <-> Phenylpropanoate + NAD in the cytosol. Phenylpropanoate:NAD+ delta2-oxidoreductase (EC 1.3.1.31), encoded by tep:TepRe1_1798.
- Caffeoyl-CoA + S-Adenosyl-L-methionine <-> Feruloyl-CoA + S-Adenosyl-homocysteine + H+ in the cytosol. Caffeoyl-CoA O-methyltransferase (EC 2.1.1.104), encoded by rrs:RoseRS_2965.
- 2-Oxepin-2(3H)-ylideneacetyl-CoA -> 2-(1,2-Epoxy-1,2-dihydrophenyl)acetyl-CoA in the cytosol. 2-(1,2-Epoxy-1,2-Dihydrophenyl)Acetyl-Coa Isomerase (EC 5.3.3.18), encoded by kqv:B8P98_15240.
- 2-Oxepin-2(3H)-ylideneacetyl-CoA + H2O <-> (5Z)-3,8-dioxooct-5-enoyl-CoA in the cytosol. 2-oxepin-2(3H)-ylideneacetyl-CoA hydrolyase (EC 3.3.2.12, 3.7.1.16), encoded by kqv:B8P98_15275.
- (5Z)-3,8-dioxooct-5-enoyl-CoA + H2O + NADP <-> (5Z)-7-carboxy-3-oxohept-5-enoyl-CoA + NADPH + 2 H+ in the cytosol. 3-Oxo-5,6-Dehydrosuberyl-Coa Semialdehyde:Nadp+ Oxidoreductase (EC 1.17.1.7, 1.2.1.91), encoded by kqv:B8P98_15275.
- Phenethylamine + H2O + O2 -> NH3 + H2O2 + alpha-Tolualdehyde in the cytosol. Aminephen-Rxn.P (EC 1.4.3.21, 1.4.3.4, 1.4.3.6), encoded by kqv:B8P98_15285 or gak:X907_2014.
- NADH + H+ + alpha-Tolualdehyde <-> 2-phenylethanol + NAD in the cytosol. Phenylethylalcohol:NAD+ oxidoreductase (EC 1.1.1.1, 1.1.1.90), encoded by kqv:B8P98_12760.
- Pyruvate + Acetaldehyde <-> 4-Hydroxy-2-oxovalerate in the cytosol. 4-Hydroxy-2-Oxopentanoate Pyruvate-Lyase (Acetaldehyde-Forming) (EC 4.1.3.39), encoded by kqv:B8P98_11815.
- Oxopent-4-enoate + H2O <-> 4-Hydroxy-2-oxovalerate in the cytosol. 2-oxopent-4-enoate hydratase (EC 4.2.1.80), encoded by kva:Kvar_2156 or ebw:BWG_0239.
- Dihydro-3-coumaric acid + NADH + O2 + H+ -> 2,3-Dihydroxyphenylpropanoate + H2O + NAD in the cytosol. 3-(3-Hydroxyphenyl)Propanoate,Nadh:Oxygen Oxidoreductase (2-Hydroxylating) (EC 1.14.13.127), encoded by kqv:B8P98_11790.
- O2 + 2,3-Dihydroxyphenylpropanoate -> H+ + 2-Hydroxy-6-oxonona-2,4-diene-1,9-dioate in the cytosol. 2,3-dihydroxypheylpropionate 1,2-dioxygenase (EC 1.13.11.16), encoded by kpz:KPNIH27_14860.
- 2-Hydroxy-6-oxonona-2,4-diene-1,9-dioate + H2O -> Succinate + H+ + Oxopent-4-enoate in the cytosol. 2-Hydroxy-6-Oxonona-2,4-Diene-1,9-Dioate Succinylhydrolase (EC 3.7.1.-, 3.7.1.14), encoded by kpm:KPHS_31020.
- 3-Coumaric acid + NADH + O2 + H+ -> 2,3-dihydroxicinnamic acid + H2O + NAD in the cytosol. (2E)-3-(3-Hydroxyphenyl)Prop-2-Enoate,Nadh:Oxygen Oxidoreductase (2-Hydroxylating) (EC 1.14.13.127), encoded by kqv:B8P98_11790.
- O2 + 2,3-dihydroxicinnamic acid -> 2-Hydroxy-6-ketononatrienedioate + H+ in the cytosol. 2,3-dihydroxycinnamate 1,2-dioxygenase (EC 1.13.11.16), encoded by kpz:KPNIH27_14860.
- 2-Hydroxy-6-ketononatrienedioate + H2O -> H+ + Fumarate + Oxopent-4-enoate in the cytosol. 2-hydroxy-6-ketononotrienedioate hydrolase (EC 3.7.1.-, 3.7.1.14), encoded by kpm:KPHS_31020.